LPL
Organism: Bos taurus
Protein name: Lipoprotein lipase

Receptors in cell-cell communication lists:
GPIHBP1: listed by ConnectomeDB2025; inferred from the human pair; PMID 17403372
LRP1: listed by ConnectomeDB2025; inferred from the human pair; PMID 1281473, 7510694, 7989348
LRP2: listed by ConnectomeDB2025; inferred from the human pair; PMID 7686151
VLDLR: listed by ConnectomeDB2025; inferred from the human pair; PMID 7592875